UMP biosynthesis via salvage pathway in Streptomyces himastatinicus ATCC 53653

Class: Pyrimidine metabolism. Proteins placed by automatic annotation (unreviewed entries).

Sub-pathway: UMP from uracil
Step 1 of 1: uracil phosphoribosyltransferase (EC 2.4.2.9). Genes: upp (SSOG_04564, D9WA54)
  UMP + diphosphate = 5-phospho-alpha-D-ribose 1-diphosphate + uracil [RHEA:13017]
